Organism: Corallococcus exiguus. Proteins placed by automatic annotation (unreviewed entries).

Sub-pathway: L-threonine from L-aspartate
Step 1 of 5: aspartate kinase (EC 2.7.2.4). Genes: GTZ93_20045 (A0A7X4YCY7), GTZ93_09270 (A0A7X5BTC1)
  L-aspartate + ATP = 4-phospho-L-aspartate + ADP [RHEA:23776]
Step 1 of 5: aspartate kinase (EC 2.7.2.4); homoserine dehydrogenase (EC 1.1.1.3). Genes: thrA (GTZ93_35340, A0A7X4YIK9)
  L-aspartate + ATP = 4-phospho-L-aspartate + ADP [RHEA:23776]
  L-homoserine + NAD(+) = L-aspartate 4-semialdehyde + NADH + H(+) [RHEA:15757]
  L-homoserine + NADP(+) = L-aspartate 4-semialdehyde + NADPH + H(+) [RHEA:15761]
Step 3 of 5: homoserine dehydrogenase (EC 1.1.1.3). Genes: GTZ93_13830 (A0A7X5BU68)
  L-homoserine + NAD(+) = L-aspartate 4-semialdehyde + NADH + H(+) [RHEA:15757]
  L-homoserine + NADP(+) = L-aspartate 4-semialdehyde + NADPH + H(+) [RHEA:15761]
Step 3 of 5: homoserine dehydrogenase (EC 1.1.1.3). Genes: GTZ93_37115 (A0A7X4YJA5)
  L-homoserine + NADP(+) = L-aspartate 4-semialdehyde + NADPH + H(+) [RHEA:15761]
Step 4 of 5: homoserine kinase (EC 2.7.1.39). Genes: thrB (GTZ93_24280, A0A7X4YCH8)
  L-homoserine + ATP = O-phospho-L-homoserine + ADP + H(+) [RHEA:13985]
Step 5 of 5: threonine synthase (EC 4.2.3.1). Genes: GTZ93_18915 (A0A7X4YAZ2), GTZ93_09175 (A0A7X5BSC1)
  O-phospho-L-homoserine + H2O = L-threonine + phosphate [RHEA:10840]

Not placed at a step:
Other members. Genes: asd (GTZ93_37050, A0A7X5BVG6)

Pathway: L-threonine biosynthesis (amino-acid biosynthesis) in Corallococcus exiguus.
